Valine, leucine and isoleucine biosynthesis - Massilia endophytica
KEGG pathway meny00290
Organism: Massilia endophytica (Prokaryotes > Bacteria > Betaproteobacteria > Massilia)
Projected from a reference pathway through KEGG orthologs, so not all of it need apply to this organism.
Class: Metabolism > Amino acid metabolism

[Valine/isoleucine biosynthesis, pyruvate => valine / 2-oxobutanoate => isoleucine (module M00019, complete in this genome)]
(1) Pyruvate => (S)-2-Acetolactate. (S)-2-Acetolactate + CO2 <=> 2 Pyruvate (R00226, EC 2.2.1.6). Catalysed by acetolactate synthase I/II/III large subunit: LSQ66_01530, LSQ66_09565, LSQ66_13385; acetolactate synthase I/III small subunit: ilvN (LSQ66_13380).
(2) (S)-2-Acetolactate <=> 3-Hydroxy-3-methyl-2-oxobutanoic acid (R05071, EC 1.1.1.86). Catalysed by ketol-acid reductoisomerase: ilvC (LSQ66_13375).
(3) 3-Hydroxy-3-methyl-2-oxobutanoic acid <=> (R)-2,3-Dihydroxy-3-methylbutanoate. (R)-2,3-Dihydroxy-3-methylbutanoate + NADP+ <=> 3-Hydroxy-3-methyl-2-oxobutanoic acid + NADPH + H+ (R04440, EC 1.1.1.86). Catalysed by ketol-acid reductoisomerase: ilvC.
* Alternative to steps 2-3: (S)-2-Acetolactate => (R)-2,3-Dihydroxy-3-methylbutanoate. (R)-2,3-Dihydroxy-3-methylbutanoate + NADP+ <=> (S)-2-Acetolactate + NADPH + H+ (R04439, EC 1.1.1.86). Catalysed by ketol-acid reductoisomerase: ilvC.
(4) (R)-2,3-Dihydroxy-3-methylbutanoate => 3-Methyl-2-oxobutanoic acid. (R)-2,3-Dihydroxy-3-methylbutanoate <=> 3-Methyl-2-oxobutanoic acid + H2O (R04441, EC 4.2.1.9). Catalysed by dihydroxy-acid dehydratase: ilvD (LSQ66_16335).
(5) 3-Methyl-2-oxobutanoic acid => L-Valine. L-Valine + 2-Oxoglutarate <=> 3-Methyl-2-oxobutanoic acid + L-Glutamate (R01214, EC 2.6.1.42). Catalysed by branched-chain amino acid aminotransferase: LSQ66_05055.
(6) New starting compound: 2-Oxobutanoate => (S)-2-Aceto-2-hydroxybutanoate. Pyruvate + 2-Oxobutanoate <=> (S)-2-Aceto-2-hydroxybutanoate + CO2 (R08648, EC 2.2.1.6). Catalysed by acetolactate synthase I/II/III large subunit: LSQ66_01530, LSQ66_09565, LSQ66_13385; acetolactate synthase I/III small subunit: ilvN.
(7) (S)-2-Aceto-2-hydroxybutanoate <=> (R)-3-Hydroxy-3-methyl-2-oxopentanoate (R05069, EC 1.1.1.86). Catalysed by ketol-acid reductoisomerase: ilvC.
(8) (R)-3-Hydroxy-3-methyl-2-oxopentanoate <=> (R)-2,3-Dihydroxy-3-methylpentanoate. (R)-2,3-Dihydroxy-3-methylpentanoate + NADP+ <=> (R)-3-Hydroxy-3-methyl-2-oxopentanoate + NADPH + H+ (R05068, EC 1.1.1.86). Catalysed by ketol-acid reductoisomerase: ilvC.
(9) (R)-2,3-Dihydroxy-3-methylpentanoate => (S)-3-Methyl-2-oxopentanoic acid. (R)-2,3-Dihydroxy-3-methylpentanoate <=> (S)-3-Methyl-2-oxopentanoic acid + H2O (R05070, EC 4.2.1.9). Catalysed by dihydroxy-acid dehydratase: ilvD.
(10) (S)-3-Methyl-2-oxopentanoic acid => L-Isoleucine. L-Isoleucine + 2-Oxoglutarate <=> (S)-3-Methyl-2-oxopentanoic acid + L-Glutamate (R02199, EC 2.6.1.42). Catalysed by branched-chain amino acid aminotransferase: LSQ66_05055.

[Leucine biosynthesis, 2-oxoisovalerate => 2-oxoisocaproate (module M00432, complete in this genome)]
(1) 3-Methyl-2-oxobutanoic acid + Acetyl-CoA => alpha-Isopropylmalate. alpha-Isopropylmalate + CoA <=> Acetyl-CoA + 3-Methyl-2-oxobutanoic acid + H2O (R01213, EC 2.3.3.13). Catalysed by 2-isopropylmalate synthase: leuA (LSQ66_06060), LSQ66_13345.
(2) alpha-Isopropylmalate <=> (2R,3S)-3-Isopropylmalate. alpha-Isopropylmalate <=> 2-Isopropylmaleate + H2O (R03968, EC 4.2.1.33). Catalysed by 3-isopropylmalate/(R)-2-methylmalate dehydratase large subunit: leuC (LSQ66_14680); 3-isopropylmalate/(R)-2-methylmalate dehydratase small subunit: leuD (LSQ66_14670). Then: (2R,3S)-3-Isopropylmalate <=> 2-Isopropylmaleate + H2O (R04001, EC 4.2.1.33). Catalysed by 3-isopropylmalate/(R)-2-methylmalate dehydratase large subunit: leuC; 3-isopropylmalate/(R)-2-methylmalate dehydratase small subunit: leuD.
(3) (2R,3S)-3-Isopropylmalate => 4-Methyl-2-oxopentanoate. (2R,3S)-3-Isopropylmalate + NAD+ <=> (2S)-2-Isopropyl-3-oxosuccinate + NADH + H+ (R04426, EC 1.1.1.85). Catalysed by 3-isopropylmalate dehydrogenase: leuB (LSQ66_14665). Then: 4-Methyl-2-oxopentanoate + CO2 <=> (2S)-2-Isopropyl-3-oxosuccinate (R01652). Non-enzymatic.

[Isoleucine biosynthesis, pyruvate => 2-oxobutanoate (module M00535, partly present)]
(1) Pyruvate => (R)-2-Methylmalate. Reaction R07399. No gene is listed for this step.
(2) (R)-2-Methylmalate => 2-Methylmaleate. (R)-2-Methylmalate <=> 2-Methylmaleate + H2O (R03896, EC 4.2.1.35). Catalysed by 3-isopropylmalate/(R)-2-methylmalate dehydratase large subunit: leuC; 3-isopropylmalate/(R)-2-methylmalate dehydratase small subunit: leuD.
(3) 2-Methylmaleate => D-erythro-3-Methylmalate. 2-Methylmaleate + H2O <=> D-erythro-3-Methylmalate (R03898, EC 4.2.1.35). Catalysed by 3-isopropylmalate/(R)-2-methylmalate dehydratase large subunit: leuC; 3-isopropylmalate/(R)-2-methylmalate dehydratase small subunit: leuD.
(4) D-erythro-3-Methylmalate => 2-Oxobutanoate. 2-Oxobutanoate + CO2 + NADH + H+ <=> D-erythro-3-Methylmalate + NAD+ (R00994, EC 1.1.1.85). Catalysed by 3-isopropylmalate dehydrogenase: leuB.

[Further reactions]
* L-Threonine => 2-Oxobutanoate. L-Threonine <=> 2-Oxobutanoate + Ammonia (R00996, EC 4.3.1.19). Catalysed by threonine dehydratase: LSQ66_12780, ilvA (LSQ66_24155).
* 3-Methyl-2-oxobutanoic acid <=> L-Valine. L-Valine + Pyruvate <=> 3-Methyl-2-oxobutanoic acid + L-Alanine (R01215, EC 2.6.1.66). Catalysed by alanine-synthesizing transaminase: LSQ66_14450.
* L-Leucine <=> 4-Methyl-2-oxopentanoate. L-Leucine + 2-Oxoglutarate <=> 4-Methyl-2-oxopentanoate + L-Glutamate (R01090, EC 2.6.1.42). Catalysed by branched-chain amino acid aminotransferase: LSQ66_05055.

[Modules complete in this genome]
* Valine/isoleucine biosynthesis, pyruvate => valine / 2-oxobutanoate => isoleucine (M00019)
* Isoleucine biosynthesis, threonine => 2-oxobutanoate => isoleucine (M00570)
* Leucine biosynthesis, 2-oxoisovalerate => 2-oxoisocaproate (M00432)
